MapMan bin: Cell cycle organisation > mitosis and meiosis > chromatin condensation > condensin II complex
Species: Lonicera japonica
Database: MapMan bin assignment (PLAZA 5.0)
Identifier: 13.3.1.3
Parent bin: Cell cycle organisation > mitosis and meiosis > chromatin condensation
Child terms with annotated genes: Cell cycle organisation > mitosis and meiosis > chromatin condensation > condensin II complex > component CAP-D2B (1); Cell cycle organisation > mitosis and meiosis > chromatin condensation > condensin II complex > component CAP-G2 (1); Cell cycle organisation > mitosis and meiosis > chromatin condensation > condensin II complex > component CAP-H2 (1)

Cell cycle organisation > mitosis and meiosis > chromatin condensation > condensin II complex > component CAP-D2B (1):
- Lj6C678T4

Cell cycle organisation > mitosis and meiosis > chromatin condensation > condensin II complex > component CAP-G2 (1):
Lj7A95G20

Cell cycle organisation > mitosis and meiosis > chromatin condensation > condensin II complex > component CAP-H2 (1):
- Lj6A680G91
